Development of root hair

Organism: Oryza australiensis
Source: Plant Reactome R-OAU-9639861; GO: root hair cell development (GO:0080147)

Inferred computationally, by protein orthology, from the curated rice pathway; names of forms and residue numbers follow that pathway's proteins.

Parent pathway: Root structure development

Steps (the source gives no order):

Step 1. Expression of XXT1
Outputs: Homologues of XXT1
Compartment: cell wall
Where:
  Homologues of XXT1 = any of AuLcomp53882_c0_seq1, AuLcomp52796_c0_seq1, AuLcomp52783_c0_seq1, AuLcomp53923_c0_seq1

Step 2. Expression of FH1
Outputs: Homologues of FH1
Compartment: plasma membrane
Where:
  Homologues of FH1 = any of AuLcomp265044_c0_seq1, AuLcomp116402_c0_seq1, AuLcomp421893_c0_seq1, AuLcomp66448_c0_seq1, AuLcomp657668_c0_seq1, AuLcomp116362_c0_seq1, AuLcomp422590_c0_seq1, AuLcomp66503_c0_seq1, AuLcomp21050_c0_seq1, AuLcomp266378_c0_seq1

Step 3. Expression of AUX1
Outputs: Homologues of AUX1
Compartment: plasma membrane
Where:
  Homologues of AUX1 = any of AuLcomp359153_c0_seq1, AuLcomp358803_c0_seq1

Step 4. Expression of NOX3
Outputs: Homologues of NOX3
Compartment: plasma membrane
Where:
  Homologues of NOX3 = any of AuLcomp7366_c0_seq4, AuLcomp7367_c0_seq4, AuLcomp7367_c0_seq2, AuLcomp7366_c0_seq2, AuLcomp7367_c0_seq5

Step 5. Expression of ABIL2
Outputs: Homologues of PP2C-like
Compartment: cytosol
Where:
  Homologues of PP2C-like = any of AuLcomp15589_c0_seq2, AuLcomp63409_c0_seq1, AuLcomp15183_c0_seq1, AuLcomp15589_c0_seq1, AuLcomp15182_c0_seq1

Step 6. Expression of SAPK10
Outputs: Homologues of SnRK2-like
Compartment: cytosol
Where:
  Homologues of SnRK2-like = any of AuLcomp18723_c0_seq1, AuLcomp18711_c0_seq1, AuLcomp18711_c0_seq2

Members (29): AuLcomp116362_c0_seq1, AuLcomp116402_c0_seq1, AuLcomp15182_c0_seq1, AuLcomp15183_c0_seq1, AuLcomp15589_c0_seq1, AuLcomp15589_c0_seq2, AuLcomp18711_c0_seq1, AuLcomp18711_c0_seq2, AuLcomp18723_c0_seq1, AuLcomp21050_c0_seq1, AuLcomp265044_c0_seq1, AuLcomp266378_c0_seq1, AuLcomp358803_c0_seq1, AuLcomp359153_c0_seq1, AuLcomp421893_c0_seq1, AuLcomp422590_c0_seq1, AuLcomp52783_c0_seq1, AuLcomp52796_c0_seq1, AuLcomp53882_c0_seq1, AuLcomp53923_c0_seq1, AuLcomp63409_c0_seq1, AuLcomp657668_c0_seq1, AuLcomp66448_c0_seq1, AuLcomp66503_c0_seq1, AuLcomp7366_c0_seq2, AuLcomp7366_c0_seq4, AuLcomp7367_c0_seq2, AuLcomp7367_c0_seq4, AuLcomp7367_c0_seq5